# External stimuli response > temperature > Hsp (heat-shock-responsive protein) families > Hsp60 family > Hsp10 Hsp60-co-chaperone

Organism: Ostreococcus lucimarinus
Source: MapMan bin assignment (Mercator4 X4, Ensembl Plants 39)

Genes assigned to this bin (1):
- CPN10 (co-chaperonin 10, mitochondrial)

Identifier: 26.3.2.4.2
Parent bin: External stimuli response > temperature > Hsp (heat-shock-responsive protein) families > Hsp60 family
